Organism: Triticum timopheevii subsp. timopheevii

Inferred computationally, by protein orthology, from the curated rice pathway; names of forms and residue numbers follow that pathway's proteins.

Steps in order, forming a cycle whose starting point here is arbitrary:

Step 1. oxaloacetate + acetyl-CoA + H2O => citrate + CoA-SH
Equation: OA + Ac-CoA + H2O => CIT + CoA-SH
Takes place in: mitochondrial matrix
Catalysed by: Homologues of citrate synthase (LOC_OS02G10070.1), obsolete citrate (Si)-synthase activity (EC 2.3.3.1)
Where:
  OA = oxaloacetate(2-)
  Ac-CoA = acetyl-CoA(4-)
  CIT = citrate(3-)
  CoA-SH = coenzyme A(4-)
  Homologues of citrate synthase (LOC_OS02G10070.1) = any of Tritim_EIv0.3_1303980, Tritim_EIv0.3_1195160
Follows, from another pathway: pyruvate + CoA-SH + NAD+ => acetyl-CoA + CO2 + NADH + H+
Leads to: step 2

Step 2. citrate <=> isocitrate
Equation: CIT => ISCIT
Takes place in: mitochondrial matrix
Catalysed by: ACO, aconitate hydratase activity (EC 4.2.1.3)
Where:
  ISCIT = D-threo-isocitrate(3-)
  ACO = any of Homologues of aconitate hydratase 1 (LOC_OS08G09200.1), Homologues of aconitate hydratase 2 (LOC_OS03G04410.1)
  Homologues of aconitate hydratase 1 (LOC_OS08G09200.1) = any of Tritim_EIv0.3_1248880, Tritim_EIv0.3_1360730
  Homologues of aconitate hydratase 2 (LOC_OS03G04410.1) = any of Tritim_EIv0.3_1021110, Tritim_EIv0.3_0904480
Leads to: step 3

Step 3. isocitrate + NAD+ => 2-oxoglutarate + CO2 + NADH + H+
Equation: ISCIT + NAD+ => 2OG + CO2 + NADH + H+
Takes place in: mitochondrial matrix
Catalysed by: IDH (NAD) complex, isocitrate dehydrogenase (NAD+) activity (EC 1.1.1.41)
Where:
  2OG = 2-oxoglutarate(2-)
  IDH (NAD) complex = complex of Isocitrate dehydrogenase (NAD) regulatory subunit, Homologues of IDH (NAD) c (LOC_OS01G16900.1)
  Isocitrate dehydrogenase (NAD) regulatory subunit = any of Homologues of IDH (NAD) r1 (LOC_OS02G38200.1), Homologues of IDH (NAD) r2 (LOC_OS04G40310.1
  Homologues of IDH (NAD) r1 (LOC_OS02G38200.1) = any of Tritim_EIv0.3_1319100, Tritim_EIv0.3_1209880
  Homologues of IDH (NAD) r2 (LOC_OS04G40310.1 = any of Tritim_EIv0.3_0396660, Tritim_EIv0.3_0264420
  Homologues of IDH (NAD) c (LOC_OS01G16900.1) = any of Tritim_EIv0.3_1205260, Tritim_EIv0.3_0445090, Tritim_EIv0.3_1309680, Tritim_EIv0.3_0307490
Leads to: step 4

Step 4. 2-oxoglutarate + coA-SH + NAD+ => succinyl-CoA + CO2 + NADH + H+
Equation: 2OG + CoA-SH + NAD+ => SUCC-CoA + CO2 + NADH + H+
Takes place in: mitochondrial matrix
Catalysed by: OGDH complex, obsolete oxoglutarate dehydrogenase (NAD+) activity (EC 1.2.1.105)
Where:
  SUCC-CoA = succinyl-CoA(5-)
  OGDH complex = complex of Homologues of 2-oxoglutarate dehydrogenase E1 component putative 2, Homologues of 2-oxoglutarate dehydrogenase E2 component putative, Homologues of LPDE3-1 (LOC_OS01G22520.1)
  Homologues of 2-oxoglutarate dehydrogenase E1 component putative 2 = any of Tritim_EIv0.3_0204290, Tritim_EIv0.3_0336240
  Homologues of 2-oxoglutarate dehydrogenase E2 component putative = any of Tritim_EIv0.3_0195730, Tritim_EIv0.3_0326090
  Homologues of LPDE3-1 (LOC_OS01G22520.1) = any of LPDE3-1 (LOC_OS01G22520.1) (Tritim_EIv0.3_1183330), LPDE3-1 (LOC_OS01G22520.1) (Tritim_EIv0.3_0016520)
Leads to: step 5

Step 5. succinyl-CoA + ADP + orthophosphate => succinate + ATP + CoA-SH
Equation: SUCC-CoA + ADP + Pi => SUCCA + ATP + CoA-SH
Takes place in: mitochondrial matrix
Catalysed by: SCS dimer, succinate-CoA ligase (ADP-forming) activity (EC 6.2.1.5)
Where:
  SUCCA = succinate(2-)
  SCS dimer = complex of Homologues of SCS alpha (LOC_OS07G38970.1), Homologues of SCS beta (LOC_OS02G40830.1)
  Homologues of SCS alpha (LOC_OS07G38970.1) = any of Tritim_EIv0.3_0364300, Tritim_EIv0.3_0226970
  Homologues of SCS beta (LOC_OS02G40830.1) = any of Tritim_EIv0.3_0098330, Tritim_EIv0.3_1322680, Tritim_EIv0.3_1214180
Leads to: step 6

Step 6. succinate + ubiquinone => fumarate + ubiquinol
Equation: SUCCA [mitochondrial matrix] + CoQ [mitochondrial inner membrane] => FUMA [mitochondrial matrix] + QH2 [mitochondrial inner membrane]
Catalysed by: SDH complex [mitochondrial inner membrane], succinate dehydrogenase (quinone) activity (EC 1.3.5.1)
Where:
  CoQ = coenzyme Q10
  FUMA = fumarate(2-)
  QH2 = ubiquinol
  SDH complex = complex of Homologues of SDH1 (LOC_OS07G04240.1), SDH2 subunits, Homologues of SDH3-1 (LOC_OS02G02940.1), Homologues of SDH4 (LOC_Os01g70980)
  Homologues of SDH1 (LOC_OS07G04240.1) = any of Tritim_EIv0.3_0245820, Tritim_EIv0.3_0380400
  SDH2 subunits = any of Homologues of SDH2-1 (LOC_OS08G02640.1), Homologues of SDH2-3 (LOC_OS09G20440.1)
  Homologues of SDH2-1 (LOC_OS08G02640.1) = any of Tritim_EIv0.3_1578540, Tritim_EIv0.3_1440400
  Homologues of SDH2-3 (LOC_OS09G20440.1) = any of Tritim_EIv0.3_1081740, Tritim_EIv0.3_0959920
  Homologues of SDH3-1 (LOC_OS02G02940.1) = any of Tritim_EIv0.3_0311580, Tritim_EIv0.3_0450290, Tritim_EIv0.3_0450280, Tritim_EIv0.3_0233260, Tritim_EIv0.3_0370320, Tritim_EIv0.3_0311530
  Homologues of SDH4 (LOC_Os01g70980) = any of Tritim_EIv0.3_0792070, Tritim_EIv0.3_0658130
Leads to: step 7

Step 7. fumarate + H2O <=> malate
Equation: FUMA + H2O => MAL
Takes place in: mitochondrial matrix
Catalysed by: Homologues of FUM1 (LOC_Os03g21950.1), fumarate hydratase activity (EC 4.2.1.2)
Where:
  MAL = (S)-malate(2-)
  Homologues of FUM1 (LOC_Os03g21950.1) = any of Tritim_EIv0.3_0729530, Tritim_EIv0.3_0853550
Leads to: step 8, step 9

Step 8. malate + NAD+ <=> oxaloacetate + NADH + H+
Equation: MAL + NAD+ => OA + NADH + H+
Takes place in: mitochondrial matrix
Catalysed by: MDH, L-malate dehydrogenase (NAD+) activity (EC 1.1.1.37)
Where:
  MDH = any of Homologues of MDH1 (LOC_OS01G46070.1), Homologues of MDH2 (LOC_OS05G49880.1)
  Homologues of MDH1 (LOC_OS01G46070.1) = any of Tritim_EIv0.3_0511360, Tritim_EIv0.3_0613420
  Homologues of MDH2 (LOC_OS05G49880.1) = any of Tritim_EIv0.3_0179380, Tritim_EIv0.3_0093090
Leads to: step 1

Step 9. MAL [mitochondrial matrix]->PYR [mitochondrial matrix]
Equation: MAL + NAD+ => PYR + NADH + H+ + CO2
Takes place in: mitochondrial matrix
Catalysed by: Malate dehydrogenase (decarboxylating), malate dehydrogenase (decarboxylating) (NAD+) activity (EC 1.1.1.39)
Where:
  PYR = pyruvate
  Malate dehydrogenase (decarboxylating) = any of Homologues of Malate dehydrogenase (decarboxylating) (LOC_Os10g35960), Homologues of Malate dehydrogenase (decarboxylating) (LOC_Os07g31380)
  Homologues of Malate dehydrogenase (decarboxylating) (LOC_Os10g35960) = any of Tritim_EIv0.3_0127620, Tritim_EIv0.3_0042510
  Homologues of Malate dehydrogenase (decarboxylating) (LOC_Os07g31380) = any of Tritim_EIv0.3_0240140, Tritim_EIv0.3_0372620

Participating genes (49): Tritim_EIv0.3_0016520, Tritim_EIv0.3_0042510, Tritim_EIv0.3_0093090, Tritim_EIv0.3_0098330, Tritim_EIv0.3_0127620, Tritim_EIv0.3_0179380, Tritim_EIv0.3_0195730, Tritim_EIv0.3_0204290, Tritim_EIv0.3_0226970, Tritim_EIv0.3_0233260, Tritim_EIv0.3_0240140, Tritim_EIv0.3_0245820, Tritim_EIv0.3_0264420, Tritim_EIv0.3_0307490, Tritim_EIv0.3_0311530, Tritim_EIv0.3_0311580, Tritim_EIv0.3_0326090, Tritim_EIv0.3_0336240, Tritim_EIv0.3_0364300, Tritim_EIv0.3_0370320, Tritim_EIv0.3_0372620, Tritim_EIv0.3_0380400, Tritim_EIv0.3_0396660, Tritim_EIv0.3_0445090, Tritim_EIv0.3_0450280, Tritim_EIv0.3_0450290, Tritim_EIv0.3_0511360, Tritim_EIv0.3_0613420, Tritim_EIv0.3_0658130, Tritim_EIv0.3_0729530, Tritim_EIv0.3_0792070, Tritim_EIv0.3_0853550, Tritim_EIv0.3_0904480, Tritim_EIv0.3_0959920, Tritim_EIv0.3_1021110, Tritim_EIv0.3_1081740, Tritim_EIv0.3_1183330, Tritim_EIv0.3_1195160, Tritim_EIv0.3_1205260, Tritim_EIv0.3_1209880, Tritim_EIv0.3_1214180, Tritim_EIv0.3_1248880, Tritim_EIv0.3_1303980, Tritim_EIv0.3_1309680, Tritim_EIv0.3_1319100, Tritim_EIv0.3_1322680, Tritim_EIv0.3_1360730, Tritim_EIv0.3_1440400, Tritim_EIv0.3_1578540

Pathway: TCA cycle (plant)
Plant Reactome R-TTI-1119533; GO: tricarboxylic acid cycle (GO:0006099)

Part of: Generation of precursor metabolites and energy